Secondary metabolism > phenolics > flavonoid biosynthesis > chalcones > chalcone synthase activity > regulatory substrate adaptor of SCF ubiquitin ligase (KFB-CHS)
Brassica rapa, MapMan bin assignment (PLAZA 5.0)

Identifier: 9.2.2.2.1.2
Parent bin: Secondary metabolism > phenolics > flavonoid biosynthesis > chalcones > chalcone synthase activity

Genes assigned to this bin (1):
- BraA09t39619Z
